# Spliceosome - Harpia harpyja (harpy eagle)
KEGG pathway hhar03040
Organism: Harpia harpyja (harpy eagle) (Eukaryotes > Animals > Birds > Accipitriformes)
Genes are placed on KEGG's reference pathway by orthology. The organism may not use every step.
Only part of this genome's gene assignments is listed here.
Class: Genetic Information Processing > Transcription

After transcription, eukaryotic mRNA precursors contain protein-coding exons and noncoding introns. In the following splicing, introns are excised and exons are joined by a macromolecular complex, the spliceosome. The standard spliceosome is made up of five small nuclear ribonucleoproteins (snRNPs), U1, U2, U4, U5, and U6 snRNPs, and several spliceosome-associated proteins (SAPs). Spliceosomes are not a simple stable complex, but a dynamic family of particles that assemble on the mRNA precursor and help fold it into a conformation that allows transesterification to proceed. Various spliceosome forms (e.g. A-, B- and C-complexes) have been identified.

Genes:
- HSPA8 (128141567): heat shock 70kDa protein 1/6/8 [K03283]
- SNW1 (128139847): SNW domain-containing protein 1 [K06063]
- PPIE (128152824): peptidyl-prolyl isomerase E (cyclophilin E) [K09564; EC 5.2.1.8]
- PPIH (128144237): peptidyl-prolyl isomerase H (cyclophilin H) [K09567; EC 5.2.1.8]
- PRPF19 (128152631): (RefSeq) pre-mRNA-processing factor 19 [K10599; EC 2.3.2.27]
- SNRPB (128139674): small nuclear ribonucleoprotein B and B' [K11086]
- SNRPD1 (128145095): small nuclear ribonucleoprotein D1 [K11087]
- SNRPD3 (128146445): small nuclear ribonucleoprotein D3 [K11088]
- SNRPA (128138112): U1 small nuclear ribonucleoprotein A [K11091]
- SNRPA1 (128150937): U2 small nuclear ribonucleoprotein A' [K11092]
- SNRPB2 (128140430): U2 small nuclear ribonucleoprotein B'' [K11094]
- SNRPC (128154641): U1 small nuclear ribonucleoprotein C [K11095]
- SNRPE (128154776): small nuclear ribonucleoprotein E [K11097]
- SNRPF (128135695): small nuclear ribonucleoprotein F [K11098]
- LSM2 (128135839): U6 snRNA-associated Sm-like protein LSm2 [K12621]
- LSM3 (128136573): U6 snRNA-associated Sm-like protein LSm3 [K12622]
- LSM4 (128148425): U6 snRNA-associated Sm-like protein LSm4 [K12623]
- LSM6 (128134338): U6 snRNA-associated Sm-like protein LSm6 [K12625]
- LSM7 (128147613): U6 snRNA-associated Sm-like protein LSm7 [K12626]
- LSM8 (128143182): U6 snRNA-associated Sm-like protein LSm8 [K12627]
- PRPF4 (128154371): U4/U6 small nuclear ribonucleoprotein PRP4 [K12662]
- PPIL1 (128154555): peptidyl-prolyl cis-trans isomerase-like 1 [K12733; EC 5.2.1.8]
- HNRNPA3 (128144614): heterogeneous nuclear ribonucleoprotein A1/A3 [K12741]
- HNRNPA1 (128151812): heterogeneous nuclear ribonucleoprotein A1/A3 [K12741]
- DDX46 (128154886): ATP-dependent RNA helicase DDX46/PRP5 [K12811; EC 5.6.2.7]
- DDX39B (128135836): ATP-dependent RNA helicase UAP56/SUB2 [K12812; EC 5.6.2.7]
- DHX38 (128146222): pre-mRNA-splicing factor ATP-dependent RNA helicase DHX38/PRP16 [K12815; EC 5.6.2.6]
- CDC40 (128139192): pre-mRNA-processing factor 17 [K12816]
- PRPF18 (128143570): pre-mRNA-splicing factor 18 [K12817]
- DHX8 (128141043): ATP-dependent RNA helicase DHX8/PRP22 [K12818; EC 5.6.2.6]
- SLU7 (128154974): pre-mRNA-processing factor SLU7 [K12819]
- DHX15 (128138813): pre-mRNA-splicing factor ATP-dependent RNA helicase DHX15/PRP43 [K12820; EC 5.6.2.6]
- PRPF40A (128143809): pre-mRNA-processing factor 40 [K12821]
- RBM25 (128139620): RNA-binding protein 25 [K12822]
- DDX5 (128150705): ATP-dependent RNA helicase DDX5/DBP2 [K12823; EC 5.6.2.7]
- TCERG1 (128154973): transcription elongation regulator 1 [K12824]
- SF3A1 (128145974): splicing factor 3A subunit 1 [K12825]
- SF3A2 (128147887): splicing factor 3A subunit 2 [K12826]
- SF3A3 (128152459): splicing factor 3A subunit 3 [K12827]
- SF3B1 (128143771): splicing factor 3B subunit 1 [K12828]
- SF3B3 (128146218): splicing factor 3B subunit 3 [K12830]
- SF3B4 (128145497): splicing factor 3B subunit 4 [K12831]
- SF3B5 (128140642): splicing factor 3B subunit 5 [K12832]
- SF3B6 (128151870): pre-mRNA branch site protein p14 [K12833]
- PHF5A (128143615): PHD finger-like domain-containing protein 5A [K12834]
- DDX42 (128140812): ATP-dependent RNA helicase DDX42 [K12835; EC 5.6.2.7]
- U2AF1 (128144819): splicing factor U2AF 35 kDa subunit [K12836]
- U2AF2 (128138189): splicing factor U2AF 65 kDa subunit [K12837]
- PUF60 (128142167): poly(U)-binding-splicing factor PUF60 [K12838]
- SMNDC1 (128147436): survival of motor neuron-related-splicing factor 30 [K12839]
- RBM17 (128143233): splicing factor 45 [K12840]
- CHERP (128147942): calcium homeostasis endoplasmic reticulum protein [K12841]
- U2SURP (128148678): U2-associated protein SR140 [K12842]
- PRPF3 (128146091): U4/U6 small nuclear ribonucleoprotein PRP3 [K12843]
- SNU13 (128142958): U4/U6 small nuclear ribonucleoprotein SNU13 [K12845]
- SNRNP27 (128149950): U4/U6.U5 tri-snRNP-associated protein 3 [K12846]
- USP39 (128149929): U4/U6.U5 tri-snRNP-associated protein 2 [K12847]
- ZMAT2 (128134470): U4/U6.U5 tri-snRNP component SNU23 [K12848]
- PRPF38A (128148505): pre-mRNA-splicing factor 38A [K12849]
- PRPF38B (128147736): pre-mRNA-splicing factor 38B [K12850]
- EFTUD2 (128140753): 116 kDa U5 small nuclear ribonucleoprotein component [K12852]
- SNRNP200 (128149916): pre-mRNA-splicing helicase BRR2 [K12854; EC 5.6.2.6]
- PRPF6 (128140776): pre-mRNA-processing factor 6 [K12855]
- PRPF8 (128148756): pre-mRNA-processing factor 8 [K12856]
- SNRNP40 (128152472): Prp8 binding protein [K12857]
- DDX23 (128152016): ATP-dependent RNA helicase DDX23/PRP28 [K12858; EC 5.6.2.7]
- TXNL4A (128147789): U5 snRNP protein, DIM1 family [K12859]
- CDC5L (128151900): (RefSeq) cell division cycle 5-like protein isoform X1 [K12860]
- BCAS2 (128154178): (RefSeq) pre-mRNA-splicing factor SPF27 isoform X1 [K12861]
- PLRG1 (128137088): (RefSeq) pleiotropic regulator 1 [K12862]
- CWC15 (128153322): protein CWC15 [K12863]
- CTNNBL1 (128139879): beta-catenin-like protein 1 [K12864]
- WBP11 (128135565): WW domain-binding protein 11 [K12866]
- SYF2 (128152293): pre-mRNA-splicing factor SYF2 [K12868]
- CRNKL1 (128140311): crooked neck [K12869]
- ISY1 (128136443): pre-mRNA-splicing factor ISY1 [K12870]
- CCDC12 (128151438): coiled-coil domain-containing protein 12 [K12871]
- RBM22 (128134453): pre-mRNA-splicing factor RBM22/SLT11 [K12872]
- BUD31 (128134711): bud site selection protein 31 [K12873]
- AQR (128139714): intron-binding protein aquarius [K12874]
- RBM8A (128146191): RNA-binding protein 8A [K12876]
- MAGOH (128147803): protein mago nashi [K12877]
- THOC1 (128142513): THO complex subunit 1 [K12878]
- THOC2 (128153652): THO complex subunit 2 [K12879]
- THOC3 (128154917): THO complex subunit 3 [K12880]
- ALYREF (128151320): THO complex subunit 4 [K12881]
- 128136118: nuclear cap-binding protein subunit 1 [K12882]
- NCBP1 (128136888): nuclear cap-binding protein subunit 1 [K12882]
- NCBP2 (128148974): nuclear cap-binding protein subunit 2 [K12883]
- 128154074: nuclear cap-binding protein subunit 2 [K12883]
- 128138034: heterogeneous nuclear ribonucleoprotein C1/C2 [K12884]
- RBMX (128153969): heterogeneous nuclear ribonucleoprotein G [K12885]
- 128136107: heterogeneous nuclear ribonucleoprotein K [K12886]
- HNRNPK (128136575): heterogeneous nuclear ribonucleoprotein K [K12886]
- HNRNPM (128147726): heterogeneous nuclear ribonucleoprotein M [K12887]
- HNRNPU (128150553): heterogeneous nuclear ribonucleoprotein U [K12888]
- SRSF1 (128149119): serine/arginine-rich splicing factor 1 [K12890]
- SRSF2 (128151327): serine/arginine-rich splicing factor 2/8 [K12891]
- SRSF3 (128154523): serine/arginine-rich splicing factor 3 [K12892]
- SRSF5 (128139644): serine/arginine-rich splicing factor 4/5/6 [K12893]
- 128139661: serine/arginine-rich splicing factor 4/5/6 [K12893]
- SRSF6 (128143556): serine/arginine-rich splicing factor 4/5/6 [K12893]
- SRSF4 (128152781): serine/arginine-rich splicing factor 4/5/6 [K12893]
- 128139123: serine/arginine-rich splicing factor 7 [K12896]
- SRSF7 (128139129): serine/arginine-rich splicing factor 7 [K12896]
- TRA2A (128147470): transformer-2 protein [K12897]
- TRA2B (128148881): transformer-2 protein [K12897]
- EIF4A3 (128139133): ATP-dependent RNA helicase [K13025; EC 5.6.2.7]
- BUD13 (128141663): pre-mRNA-splicing factor CWC26 [K13106]
- RBMX2 (128153685): RNA-binding motif protein, X-linked 2 [K13107]
- SNIP1 (128152489): smad nuclear-interacting protein 1 [K13108]
- THOC5 (128145856): THO complex subunit 5 [K13174]
- THOC7 (128137428): THO complex subunit 7 [K13176]
- CASC3 (128140949): protein CASC3 [K14323]
- CWC25 (128140910): pre-mRNA-splicing factor CWC25 [K28450]
- YJU2 (128148403): splicing factor YJU2 [K28527]
